L-tryptophan degradation via kynurenine pathway in Actinoplanes xinjiangensis

Class: Amino-acid degradation. Proteins placed by automatic annotation (unreviewed entries).

Sub-pathway: L-kynurenine from L-tryptophan
Step 1 of 2: tryptophan 2,3-dioxygenase (EC 1.13.11.11). Genes: kynA (BC793_102476, A0A316GAB8)
  L-tryptophan + O2 = N-formyl-L-kynurenine [RHEA:24536]
